L-isoleucine biosynthesis II in Hapterophycus canaliculatus
Subsystem of phaeogem Hapterophycus canaliculatus MALE, a genome-scale metabolic model of Hapterophycus canaliculatus. It holds 4 reactions and 16 genes.

reaction | equation | compartment | EC | gene rule | PMID
2-aceto-2-hydroxy-butyrate synthase | H+ + pyruvate + 2-oxobutanoate → (S)-2-aceto-2-hydroxybutanoate + CO2 | cytosol | - | (H_canaliculatus_M_contigs28264_1_1) or (H_canaliculatus_M_contigs2_2_1) or (H_canaliculatus_M_contigs70886_1_1) | -
L-Isoleucine:2-oxoglutarate aminotransferase | L-isoleucine + 2-oxoglutarate ⇌ L-glutamate + (3S)-3-methyl-2-oxopentanoate | cytosol | - | (H_canaliculatus_M_contigs12427_1_1 and H_canaliculatus_M_contigs5220_1_1) or (H_canaliculatus_M_contigs4692_1_1) or (H_canaliculatus_M_contigs9848_1_1) or (H_canaliculatus_M_contigs8355_1_1) or (H_canaliculatus_M_contigs12427_1_1) or (H_canaliculatus_M_contigs5220_1_1) or (H_canaliculatus_M_contigs17229_1_1) or (H_canaliculatus_M_contigs12427_1_1 and H_canaliculatus_M_contigs5220_1_1 and H_canaliculatus_M_contigs17229_1_1) or (H_canaliculatus_M_contigs9848_1_1 and H_canaliculatus_M_contigs8355_1_1) or (H_canaliculatus_M_contigs60714_1_1) | -
2,3-Dihydroxy-3-methylvalerate dehydratase | (R)-2,3-dihydroxy-3-methylpentanoate → (3S)-3-methyl-2-oxopentanoate + H2O | cytosol | - | (H_canaliculatus_M_contigs27896_1_1 and H_canaliculatus_M_contigs8788_1_1) or (H_canaliculatus_M_contigs33871_1_1 and H_canaliculatus_M_contigs40745_1_1 and H_canaliculatus_M_contigs33871_2_1) or (H_canaliculatus_M_contigs40745_1_1) or (H_canaliculatus_M_contigs8788_1_1) or (H_canaliculatus_M_contigs27896_1_1) | -
(R)-2-Methylmalate hydro-lyase | (R)-citramalate ⇌ citraconate + H2O | cytosol | - | H_canaliculatus_M_contigs5467_2_1 | -